MapMan bin: Solute transport > carrier-mediated transport > APC superfamily > SulP family
Species: Brassica oleracea
Database: MapMan bin assignment (PLAZA 5.0)
Identifier: 24.2.3.1
Parent bin: Solute transport > carrier-mediated transport > APC superfamily
Child terms with annotated genes: Solute transport > carrier-mediated transport > APC superfamily > SulP family > sulfate transporter (SULTR) (20); Solute transport > carrier-mediated transport > APC superfamily > SulP family > molybdate transporter (MOT) (3)

Solute transport > carrier-mediated transport > APC superfamily > SulP family > sulfate transporter (SULTR) (20):
BolC6t40214H BolC4t25689H BolC3t13206H BolC2t06974H BolC8t50325H BolC3t16844H BolC7t42596H BolC5t30824H BolC1t04797H BolC5t33792H BolC2t09539H BolC3t13582H BolC2t06397H BolC5t30928H BolC9t59199H BolC3t17081H BolC9t59494H BolC2t08019H BolC7t45181H BolC9t53147H

Solute transport > carrier-mediated transport > APC superfamily > SulP family > molybdate transporter (MOT) (3):
- BolC1t00898H
- BolC6t40430H
- BolC8t51420H
